# Pavir.1KG020700 targets (part 5 of 12)

Organism: Panicum virgatum
Source: PlantRegMap

Genes with the motif in their promoter, continued:
Pavir.3NG315000, Pavir.3NG315400, Pavir.3NG315800, Pavir.3NG315900, Pavir.3NG316300, Pavir.3NG316400, Pavir.3NG316500, Pavir.3NG316700, Pavir.3NG316800, Pavir.3NG317000, Pavir.3NG318300, Pavir.3NG318400, Pavir.3NG318800, Pavir.3NG318900, Pavir.3NG320100, Pavir.3NG321100, Pavir.3NG321700, Pavir.3NG321900, Pavir.3NG322100, Pavir.3NG322500, Pavir.3NG324100, Pavir.3NG324500, Pavir.3NG325300, Pavir.3NG325700, Pavir.3NG326800,
Pavir.3NG326900, Pavir.3NG329200, Pavir.4KG000900, Pavir.4KG001100, Pavir.4KG001700, Pavir.4KG002200, Pavir.4KG002300, Pavir.4KG002400, Pavir.4KG002700, Pavir.4KG002900, Pavir.4KG003000, Pavir.4KG003100, Pavir.4KG003700, Pavir.4KG004100, Pavir.4KG006400, Pavir.4KG006600, Pavir.4KG007500, Pavir.4KG008100, Pavir.4KG008700, Pavir.4KG008800, Pavir.4KG009100, Pavir.4KG010200, Pavir.4KG010400, Pavir.4KG010800, Pavir.4KG010900,
Pavir.4KG011000, Pavir.4KG011100, Pavir.4KG011500, Pavir.4KG011700, Pavir.4KG011900, Pavir.4KG012000, Pavir.4KG013200, Pavir.4KG014200, Pavir.4KG015600, Pavir.4KG015700, Pavir.4KG015900, Pavir.4KG016100, Pavir.4KG017100, Pavir.4KG017700, Pavir.4KG019400, Pavir.4KG019500, Pavir.4KG020200, Pavir.4KG020800, Pavir.4KG021300, Pavir.4KG021700, Pavir.4KG022600, Pavir.4KG022700, Pavir.4KG022800, Pavir.4KG023100, Pavir.4KG023300,
Pavir.4KG024700, Pavir.4KG024800, Pavir.4KG025100, Pavir.4KG025500, Pavir.4KG026300, Pavir.4KG026400, Pavir.4KG026800, Pavir.4KG027200, Pavir.4KG027300, Pavir.4KG027500, Pavir.4KG028900, Pavir.4KG029300, Pavir.4KG032100, Pavir.4KG032300, Pavir.4KG032400, Pavir.4KG034100, Pavir.4KG036300, Pavir.4KG037100, Pavir.4KG038500, Pavir.4KG040600, Pavir.4KG040800, Pavir.4KG041000, Pavir.4KG041200, Pavir.4KG041300, Pavir.4KG041500,
Pavir.4KG042300, Pavir.4KG042400, Pavir.4KG043600, Pavir.4KG044000, Pavir.4KG044500, Pavir.4KG044800, Pavir.4KG045000, Pavir.4KG046300, Pavir.4KG047700, Pavir.4KG048900, Pavir.4KG050000, Pavir.4KG050100, Pavir.4KG050200, Pavir.4KG051400, Pavir.4KG052200, Pavir.4KG052300, Pavir.4KG052800, Pavir.4KG053000, Pavir.4KG053300, Pavir.4KG053900, Pavir.4KG054200, Pavir.4KG054500, Pavir.4KG056800, Pavir.4KG056900, Pavir.4KG057400,
Pavir.4KG057600, Pavir.4KG058000, Pavir.4KG059000, Pavir.4KG061400, Pavir.4KG062300, Pavir.4KG062400, Pavir.4KG063400, Pavir.4KG063600, Pavir.4KG063800, Pavir.4KG064000, Pavir.4KG064200, Pavir.4KG064300, Pavir.4KG064500, Pavir.4KG064600, Pavir.4KG066500, Pavir.4KG067200, Pavir.4KG068500, Pavir.4KG069000, Pavir.4KG069700, Pavir.4KG070100, Pavir.4KG070300, Pavir.4KG070600, Pavir.4KG070900, Pavir.4KG071000, Pavir.4KG071100,
Pavir.4KG071200, Pavir.4KG071300, Pavir.4KG073400, Pavir.4KG073500, Pavir.4KG074100, Pavir.4KG075100, Pavir.4KG075800, Pavir.4KG076100, Pavir.4KG077100, Pavir.4KG077200, Pavir.4KG077500, Pavir.4KG077600, Pavir.4KG077700, Pavir.4KG077900, Pavir.4KG078100, Pavir.4KG078300, Pavir.4KG078500, Pavir.4KG079300, Pavir.4KG079700, Pavir.4KG079800, Pavir.4KG079900, Pavir.4KG080200, Pavir.4KG080700, Pavir.4KG080800, Pavir.4KG081100,
Pavir.4KG081400, Pavir.4KG082200, Pavir.4KG082800, Pavir.4KG083000, Pavir.4KG083400, Pavir.4KG084300, Pavir.4KG084500, Pavir.4KG084600, Pavir.4KG084900, Pavir.4KG085600, Pavir.4KG085700, Pavir.4KG087200, Pavir.4KG087300, Pavir.4KG087800, Pavir.4KG087900, Pavir.4KG088000, Pavir.4KG088100, Pavir.4KG088500, Pavir.4KG089700, Pavir.4KG090000, Pavir.4KG090100, Pavir.4KG091100, Pavir.4KG091200, Pavir.4KG091300, Pavir.4KG092900,
Pavir.4KG093900, Pavir.4KG094500, Pavir.4KG094600, Pavir.4KG094900, Pavir.4KG095600, Pavir.4KG095900, Pavir.4KG096400, Pavir.4KG096500, Pavir.4KG097500, Pavir.4KG098700, Pavir.4KG100100, Pavir.4KG100600, Pavir.4KG101100, Pavir.4KG101200, Pavir.4KG101400, Pavir.4KG101700, Pavir.4KG102500, Pavir.4KG102700, Pavir.4KG103100, Pavir.4KG103500, Pavir.4KG104900, Pavir.4KG105500, Pavir.4KG105600, Pavir.4KG105700, Pavir.4KG106000,
Pavir.4KG106500, Pavir.4KG106600, Pavir.4KG106900, Pavir.4KG107400, Pavir.4KG107900, Pavir.4KG108600, Pavir.4KG109100, Pavir.4KG109500, Pavir.4KG109700, Pavir.4KG109900, Pavir.4KG111100, Pavir.4KG112300, Pavir.4KG113500, Pavir.4KG114300, Pavir.4KG114900, Pavir.4KG115200, Pavir.4KG116200, Pavir.4KG117300, Pavir.4KG117600, Pavir.4KG118400, Pavir.4KG118500, Pavir.4KG119000, Pavir.4KG121300, Pavir.4KG121400, Pavir.4KG122300,
Pavir.4KG122700, Pavir.4KG122800, Pavir.4KG124100, Pavir.4KG124300, Pavir.4KG124800, Pavir.4KG125200, Pavir.4KG125900, Pavir.4KG127800, Pavir.4KG128400, Pavir.4KG130000, Pavir.4KG130100, Pavir.4KG131100, Pavir.4KG132100, Pavir.4KG132500, Pavir.4KG133200, Pavir.4KG133300, Pavir.4KG134000, Pavir.4KG134100, Pavir.4KG134200, Pavir.4KG134500, Pavir.4KG135100, Pavir.4KG135200, Pavir.4KG135800, Pavir.4KG135900, Pavir.4KG136500,
Pavir.4KG139500, Pavir.4KG139900, Pavir.4KG140200, Pavir.4KG141100, Pavir.4KG141400, Pavir.4KG141600, Pavir.4KG142300, Pavir.4KG142600, Pavir.4KG143200, Pavir.4KG143300, Pavir.4KG145400, Pavir.4KG145700, Pavir.4KG145800, Pavir.4KG146200, Pavir.4KG146500, Pavir.4KG147600, Pavir.4KG147900, Pavir.4KG148800, Pavir.4KG149400, Pavir.4KG149800, Pavir.4KG150400, Pavir.4KG151800, Pavir.4KG153400, Pavir.4KG153800, Pavir.4KG154100,
Pavir.4KG155400, Pavir.4KG155700, Pavir.4KG156000, Pavir.4KG158000, Pavir.4KG158300, Pavir.4KG158400, Pavir.4KG158900, Pavir.4KG161300, Pavir.4KG161600, Pavir.4KG162700, Pavir.4KG163100, Pavir.4KG164000, Pavir.4KG165000, Pavir.4KG167100, Pavir.4KG167300, Pavir.4KG167900, Pavir.4KG169300, Pavir.4KG170200, Pavir.4KG170400, Pavir.4KG171200, Pavir.4KG171400, Pavir.4KG171600, Pavir.4KG172000, Pavir.4KG172100, Pavir.4KG172500,
Pavir.4KG172600, Pavir.4KG172900, Pavir.4KG173100, Pavir.4KG173300, Pavir.4KG174000, Pavir.4KG174500, Pavir.4KG175100, Pavir.4KG175200, Pavir.4KG177300, Pavir.4KG177600, Pavir.4KG177700, Pavir.4KG178700, Pavir.4KG179200, Pavir.4KG179300, Pavir.4KG181500, Pavir.4KG181600, Pavir.4KG182600, Pavir.4KG183400, Pavir.4KG183700, Pavir.4KG184200, Pavir.4KG184900, Pavir.4KG185400, Pavir.4KG185500, Pavir.4KG185900, Pavir.4KG186000,
Pavir.4KG187100, Pavir.4KG188900, Pavir.4KG189800, Pavir.4KG190200, Pavir.4KG192600, Pavir.4KG192700, Pavir.4KG192900, Pavir.4KG195400, Pavir.4KG195500, Pavir.4KG196000, Pavir.4KG196400, Pavir.4KG196700, Pavir.4KG196900, Pavir.4KG197500, Pavir.4KG198600, Pavir.4KG199100, Pavir.4KG199800, Pavir.4KG199900, Pavir.4KG200500, Pavir.4KG200600, Pavir.4KG201100, Pavir.4KG201400, Pavir.4KG203100, Pavir.4KG203700, Pavir.4KG205000,
Pavir.4KG205200, Pavir.4KG205900, Pavir.4KG206400, Pavir.4KG206800, Pavir.4KG207400, Pavir.4KG207600, Pavir.4KG208500, Pavir.4KG208700, Pavir.4KG209300, Pavir.4KG209500, Pavir.4KG210700, Pavir.4KG211200, Pavir.4KG213300, Pavir.4KG213700, Pavir.4KG213800, Pavir.4KG215100, Pavir.4KG215200, Pavir.4KG215400, Pavir.4KG215800, Pavir.4KG216300, Pavir.4KG217100, Pavir.4KG217200, Pavir.4KG218600, Pavir.4KG219800, Pavir.4KG220400,
Pavir.4KG220700, Pavir.4KG221200, Pavir.4KG222500, Pavir.4KG222900, Pavir.4KG223100, Pavir.4KG223500, Pavir.4KG224700, Pavir.4KG224900, Pavir.4KG226000, Pavir.4KG226200, Pavir.4KG226300, Pavir.4KG226500, Pavir.4KG226700, Pavir.4KG228000, Pavir.4KG228500, Pavir.4KG230100, Pavir.4KG230300, Pavir.4KG230400, Pavir.4KG230500, Pavir.4KG231400, Pavir.4KG231900, Pavir.4KG232200, Pavir.4KG232500, Pavir.4KG233400, Pavir.4KG233600,
Pavir.4KG234200, Pavir.4KG235000, Pavir.4KG235200, Pavir.4KG235500, Pavir.4KG235800, Pavir.4KG236900, Pavir.4KG237300, Pavir.4KG238500, Pavir.4KG239500, Pavir.4KG239600, Pavir.4KG239900, Pavir.4KG241000, Pavir.4KG241100, Pavir.4KG241600, Pavir.4KG242600, Pavir.4KG242700, Pavir.4KG243000, Pavir.4KG243800, Pavir.4KG244700, Pavir.4KG245000, Pavir.4KG245900, Pavir.4KG247900, Pavir.4KG248100, Pavir.4KG248300, Pavir.4KG248400,
Pavir.4KG249000, Pavir.4KG251200, Pavir.4KG251300, Pavir.4KG252000, Pavir.4KG252500, Pavir.4KG252900, Pavir.4KG253100, Pavir.4KG253200, Pavir.4KG253300, Pavir.4KG253800, Pavir.4KG253900, Pavir.4KG254000, Pavir.4KG254200, Pavir.4KG254400, Pavir.4KG254700, Pavir.4KG257000, Pavir.4KG257600, Pavir.4KG257900, Pavir.4KG258300, Pavir.4KG258600, Pavir.4KG259800, Pavir.4KG260600, Pavir.4KG260800, Pavir.4KG261900, Pavir.4KG262300,
Pavir.4KG262400, Pavir.4KG262800, Pavir.4KG264000, Pavir.4KG264200, Pavir.4KG264600, Pavir.4KG265400, Pavir.4KG266200, Pavir.4KG269200, Pavir.4KG270000, Pavir.4KG270300, Pavir.4KG271100, Pavir.4KG271400, Pavir.4KG271800, Pavir.4KG272000, Pavir.4KG273500, Pavir.4KG273800, Pavir.4KG274200, Pavir.4KG274700, Pavir.4KG275300, Pavir.4KG275900, Pavir.4KG279100, Pavir.4KG279200, Pavir.4KG279400, Pavir.4KG279500, Pavir.4KG279600,
Pavir.4KG280000, Pavir.4KG280200, Pavir.4KG280400, Pavir.4KG280500, Pavir.4KG281000, Pavir.4KG281200, Pavir.4KG281700, Pavir.4KG282400, Pavir.4KG283000, Pavir.4KG283200, Pavir.4KG284300, Pavir.4KG284600, Pavir.4KG286300, Pavir.4KG286700, Pavir.4KG286800, Pavir.4KG287300, Pavir.4KG287700, Pavir.4KG288100, Pavir.4KG288300, Pavir.4KG289400, Pavir.4KG289600, Pavir.4KG290500, Pavir.4KG294800, Pavir.4KG296200, Pavir.4KG297400,
Pavir.4KG297800, Pavir.4KG298000, Pavir.4KG298200, Pavir.4KG299900, Pavir.4KG300000, Pavir.4KG300300, Pavir.4KG300500, Pavir.4KG300600, Pavir.4KG300900, Pavir.4KG301100, Pavir.4KG302400, Pavir.4KG302600, Pavir.4KG302700, Pavir.4KG303900, Pavir.4KG304000, Pavir.4KG304100, Pavir.4KG305200, Pavir.4KG306200, Pavir.4KG306300, Pavir.4KG306400, Pavir.4KG307800, Pavir.4KG308200, Pavir.4KG308300, Pavir.4KG310300, Pavir.4KG311600,
Pavir.4KG311700, Pavir.4KG312400, Pavir.4KG313000, Pavir.4KG314900, Pavir.4KG315000, Pavir.4KG316100, Pavir.4KG316400, Pavir.4KG317600, Pavir.4KG318100, Pavir.4KG318800, Pavir.4KG319000, Pavir.4KG319300, Pavir.4KG319600, Pavir.4KG320700, Pavir.4KG320900, Pavir.4KG321100, Pavir.4KG322000, Pavir.4KG323000, Pavir.4KG324500, Pavir.4KG325500, Pavir.4KG326000, Pavir.4KG326100, Pavir.4KG326800, Pavir.4KG327100, Pavir.4KG327900,
Pavir.4KG328000, Pavir.4KG328500, Pavir.4KG328700, Pavir.4KG329900, Pavir.4KG330000, Pavir.4KG330600, Pavir.4KG330900, Pavir.4KG331400, Pavir.4KG332000, Pavir.4KG332200, Pavir.4KG332500, Pavir.4KG332800, Pavir.4KG332900, Pavir.4KG333200, Pavir.4KG333300, Pavir.4KG333500, Pavir.4KG333800, Pavir.4KG333900, Pavir.4KG335900, Pavir.4KG336200, Pavir.4KG336400, Pavir.4KG336500, Pavir.4KG336800, Pavir.4KG336900, Pavir.4KG337100,
Pavir.4KG337500, Pavir.4KG337800, Pavir.4KG338300, Pavir.4KG338700, Pavir.4KG338800, Pavir.4KG338900, Pavir.4KG339400, Pavir.4KG339900, Pavir.4KG341100, Pavir.4KG342400, Pavir.4KG342500, Pavir.4KG342800, Pavir.4KG343200, Pavir.4KG343300, Pavir.4KG343400, Pavir.4KG343600, Pavir.4KG343800, Pavir.4KG344100, Pavir.4KG344200, Pavir.4KG344600, Pavir.4KG346100, Pavir.4KG346200, Pavir.4KG346500, Pavir.4KG346600, Pavir.4KG347500,
Pavir.4KG347700, Pavir.4KG348400, Pavir.4KG348600, Pavir.4KG349000, Pavir.4KG349100, Pavir.4KG349500, Pavir.4KG349600, Pavir.4KG349700, Pavir.4KG349900, Pavir.4KG350100, Pavir.4KG350300, Pavir.4KG350500, Pavir.4KG351900, Pavir.4KG352900, Pavir.4KG353600, Pavir.4KG353900, Pavir.4KG354600, Pavir.4KG354800, Pavir.4KG355200, Pavir.4KG355400, Pavir.4KG356100, Pavir.4KG356400, Pavir.4KG356500, Pavir.4KG356800, Pavir.4KG357200,
Pavir.4KG357300, Pavir.4KG358200, Pavir.4KG359100, Pavir.4KG360000, Pavir.4KG360300, Pavir.4KG361100, Pavir.4KG361200, Pavir.4KG361300, Pavir.4KG361400, Pavir.4KG361900, Pavir.4KG362100, Pavir.4KG362500, Pavir.4KG362800, Pavir.4KG363100, Pavir.4KG364600, Pavir.4KG365300, Pavir.4KG365400, Pavir.4KG366100, Pavir.4KG366200, Pavir.4KG367000, Pavir.4KG368000, Pavir.4KG368500, Pavir.4KG368700, Pavir.4KG369300, Pavir.4KG369400,
Pavir.4KG369500, Pavir.4KG369700, Pavir.4KG369800, Pavir.4KG369900, Pavir.4KG370200, Pavir.4KG370300, Pavir.4KG370400, Pavir.4KG370500, Pavir.4KG370600, Pavir.4KG371700, Pavir.4KG372100, Pavir.4KG372300, Pavir.4KG372900, Pavir.4KG373000, Pavir.4KG373700, Pavir.4KG374100, Pavir.4KG374200, Pavir.4KG374600, Pavir.4KG374700, Pavir.4KG375100, Pavir.4KG375200, Pavir.4KG375500, Pavir.4KG375800, Pavir.4KG376200, Pavir.4KG376500,
Pavir.4KG376900, Pavir.4KG377200, Pavir.4KG377500, Pavir.4KG378900, Pavir.4KG379100, Pavir.4KG379400, Pavir.4KG379500, Pavir.4KG380300, Pavir.4KG381600, Pavir.4KG381700, Pavir.4KG382500, Pavir.4KG382900, Pavir.4KG383300, Pavir.4KG383400, Pavir.4KG383900, Pavir.4KG384700, Pavir.4KG384800, Pavir.4KG385000, Pavir.4KG385400, Pavir.4KG385600, Pavir.4KG386200, Pavir.4KG386800, Pavir.4KG386900, Pavir.4KG387000, Pavir.4KG387500,
Pavir.4KG388000, Pavir.4KG388500, Pavir.4KG389200, Pavir.4KG389500, Pavir.4KG391000, Pavir.4KG391200, Pavir.4KG391300, Pavir.4KG391600, Pavir.4KG392400, Pavir.4KG395600, Pavir.4KG395800, Pavir.4KG396000, Pavir.4KG396200, Pavir.4KG397300, Pavir.4KG398100, Pavir.4KG398600, Pavir.4KG398700, Pavir.4KG399200, Pavir.4KG399400, Pavir.4KG399800, Pavir.4KG400400, Pavir.4KG400700, Pavir.4KG402000, Pavir.4KG402500, Pavir.4KG404500,
Pavir.4KG404700, Pavir.4KG405500, Pavir.4KG405700, Pavir.4KG405800, Pavir.4KG405900, Pavir.4KG406500, Pavir.4KG406600, Pavir.4KG408600, Pavir.4KG408800, Pavir.4KG409400, Pavir.4KG409600, Pavir.4KG410500, Pavir.4KG411200, Pavir.4KG411600, Pavir.4NG000200, Pavir.4NG000300, Pavir.4NG000800, Pavir.4NG000900, Pavir.4NG002200, Pavir.4NG002600, Pavir.4NG003500, Pavir.4NG003600, Pavir.4NG004200, Pavir.4NG005100, Pavir.4NG005200,
Pavir.4NG005400, Pavir.4NG005800, Pavir.4NG006100, Pavir.4NG006200, Pavir.4NG006900, Pavir.4NG007000, Pavir.4NG007500, Pavir.4NG008100, Pavir.4NG008500, Pavir.4NG009300, Pavir.4NG009900, Pavir.4NG010000, Pavir.4NG010100, Pavir.4NG010200, Pavir.4NG010300, Pavir.4NG011100, Pavir.4NG011400, Pavir.4NG011700, Pavir.4NG012400, Pavir.4NG013100, Pavir.4NG014400, Pavir.4NG014800, Pavir.4NG015200, Pavir.4NG015700, Pavir.4NG016000,
Pavir.4NG016200, Pavir.4NG016300, Pavir.4NG016900, Pavir.4NG017500, Pavir.4NG017700, Pavir.4NG018400, Pavir.4NG018800, Pavir.4NG019400, Pavir.4NG020200, Pavir.4NG020300, Pavir.4NG020400, Pavir.4NG020800, Pavir.4NG020900, Pavir.4NG021400, Pavir.4NG021900, Pavir.4NG022000, Pavir.4NG022100, Pavir.4NG022300, Pavir.4NG022400, Pavir.4NG022600, Pavir.4NG023000, Pavir.4NG023200, Pavir.4NG023600, Pavir.4NG023800, Pavir.4NG024200,
Pavir.4NG024900, Pavir.4NG025000, Pavir.4NG025400, Pavir.4NG026200, Pavir.4NG026900, Pavir.4NG027000, Pavir.4NG027100, Pavir.4NG027200, Pavir.4NG027700, Pavir.4NG028100, Pavir.4NG028200, Pavir.4NG028300, Pavir.4NG028500, Pavir.4NG028600, Pavir.4NG028800, Pavir.4NG029100, Pavir.4NG029500, Pavir.4NG031000, Pavir.4NG031400, Pavir.4NG032000, Pavir.4NG033000, Pavir.4NG033600, Pavir.4NG035300, Pavir.4NG035400, Pavir.4NG035500,
Pavir.4NG035600, Pavir.4NG036900, Pavir.4NG037000, Pavir.4NG037300, Pavir.4NG037600, Pavir.4NG037700, Pavir.4NG037800, Pavir.4NG037900, Pavir.4NG038800, Pavir.4NG038900, Pavir.4NG039400, Pavir.4NG039600, Pavir.4NG040800, Pavir.4NG041000, Pavir.4NG041500, Pavir.4NG041600, Pavir.4NG041700, Pavir.4NG041800, Pavir.4NG042400, Pavir.4NG042600, Pavir.4NG043000, Pavir.4NG043500, Pavir.4NG043600, Pavir.4NG043700, Pavir.4NG043800,
Pavir.4NG043900, Pavir.4NG044000, Pavir.4NG044200, Pavir.4NG044300, Pavir.4NG045800, Pavir.4NG046700, Pavir.4NG047700, Pavir.4NG048700, Pavir.4NG048800, Pavir.4NG050400, Pavir.4NG050600, Pavir.4NG052500, Pavir.4NG053800, Pavir.4NG053900, Pavir.4NG054000, Pavir.4NG054400, Pavir.4NG056000, Pavir.4NG056600, Pavir.4NG057100, Pavir.4NG057500, Pavir.4NG057700, Pavir.4NG057900, Pavir.4NG058000, Pavir.4NG058100, Pavir.4NG058400,
Pavir.4NG059400, Pavir.4NG060200, Pavir.4NG060700, Pavir.4NG061000, Pavir.4NG061200, Pavir.4NG061800, Pavir.4NG062200, Pavir.4NG062600, Pavir.4NG064000, Pavir.4NG064100, Pavir.4NG064500, Pavir.4NG065100, Pavir.4NG065600, Pavir.4NG065800, Pavir.4NG066500, Pavir.4NG066800, Pavir.4NG067000, Pavir.4NG067300, Pavir.4NG068400, Pavir.4NG068500, Pavir.4NG068600, Pavir.4NG068700, Pavir.4NG069300, Pavir.4NG069700, Pavir.4NG069900,
Pavir.4NG070100, Pavir.4NG070600, Pavir.4NG070700, Pavir.4NG071600, Pavir.4NG072500, Pavir.4NG072800, Pavir.4NG075400, Pavir.4NG075700, Pavir.4NG076000, Pavir.4NG076800, Pavir.4NG077100, Pavir.4NG077500, Pavir.4NG077700, Pavir.4NG078000, Pavir.4NG078100, Pavir.4NG078200, Pavir.4NG078400, Pavir.4NG078600, Pavir.4NG078700, Pavir.4NG079000, Pavir.4NG079100, Pavir.4NG080100, Pavir.4NG080200, Pavir.4NG081200, Pavir.4NG081700,
Pavir.4NG082100, Pavir.4NG082200, Pavir.4NG083200, Pavir.4NG083700, Pavir.4NG083900, Pavir.4NG084300, Pavir.4NG084600, Pavir.4NG085100, Pavir.4NG085600, Pavir.4NG086500, Pavir.4NG087800, Pavir.4NG089400, Pavir.4NG090500, Pavir.4NG091700, Pavir.4NG092100, Pavir.4NG097600, Pavir.4NG098400, Pavir.4NG098500, Pavir.4NG098700, Pavir.4NG099400, Pavir.4NG099500, Pavir.4NG099800, Pavir.4NG100100, Pavir.4NG102900, Pavir.4NG103300,
Pavir.4NG104300, Pavir.4NG104600, Pavir.4NG105200, Pavir.4NG105400, Pavir.4NG105500, Pavir.4NG106400, Pavir.4NG106500, Pavir.4NG107000, Pavir.4NG107800, Pavir.4NG108500, Pavir.4NG108600, Pavir.4NG108800, Pavir.4NG110000, Pavir.4NG110200, Pavir.4NG110300, Pavir.4NG111400, Pavir.4NG113900, Pavir.4NG114100, Pavir.4NG114300, Pavir.4NG114600, Pavir.4NG114900, Pavir.4NG115000, Pavir.4NG116300, Pavir.4NG117000, Pavir.4NG118400,
Pavir.4NG119200, Pavir.4NG119600, Pavir.4NG121200, Pavir.4NG121800, Pavir.4NG122000, Pavir.4NG122100, Pavir.4NG122700, Pavir.4NG123000, Pavir.4NG123100, Pavir.4NG123900, Pavir.4NG124100, Pavir.4NG124800, Pavir.4NG125200, Pavir.4NG126300, Pavir.4NG126400, Pavir.4NG126500, Pavir.4NG126600, Pavir.4NG128200, Pavir.4NG128500, Pavir.4NG129700, Pavir.4NG131800, Pavir.4NG131900, Pavir.4NG132300, Pavir.4NG132700, Pavir.4NG133200,
Pavir.4NG135900, Pavir.4NG136400, Pavir.4NG136700, Pavir.4NG136900, Pavir.4NG137300, Pavir.4NG137600, Pavir.4NG138000, Pavir.4NG138700, Pavir.4NG139000, Pavir.4NG140400, Pavir.4NG140800, Pavir.4NG141700, Pavir.4NG142800, Pavir.4NG142900, Pavir.4NG144100, Pavir.4NG144200, Pavir.4NG145400, Pavir.4NG146100, Pavir.4NG147000, Pavir.4NG147100, Pavir.4NG147800, Pavir.4NG148100, Pavir.4NG148500, Pavir.4NG148900, Pavir.4NG150500,
Pavir.4NG150900, Pavir.4NG151700, Pavir.4NG152200, Pavir.4NG152600, Pavir.4NG152700, Pavir.4NG152800, Pavir.4NG154400, Pavir.4NG154600, Pavir.4NG156700, Pavir.4NG157000, Pavir.4NG157500, Pavir.4NG157600, Pavir.4NG158200, Pavir.4NG160700, Pavir.4NG161000, Pavir.4NG161300, Pavir.4NG161600, Pavir.4NG161900, Pavir.4NG162300, Pavir.4NG162400, Pavir.4NG162500, Pavir.4NG163200, Pavir.4NG163400, Pavir.4NG163500, Pavir.4NG164700,
Pavir.4NG165600, Pavir.4NG165900, Pavir.4NG166000, Pavir.4NG166500, Pavir.4NG167500, Pavir.4NG167600, Pavir.4NG167800, Pavir.4NG170700, Pavir.4NG170800, Pavir.4NG170900, Pavir.4NG171200, Pavir.4NG171300, Pavir.4NG173900, Pavir.4NG174100, Pavir.4NG175800, Pavir.4NG176000, Pavir.4NG178100, Pavir.4NG180900, Pavir.4NG181200, Pavir.4NG181400, Pavir.4NG181700, Pavir.4NG182100, Pavir.4NG182300, Pavir.4NG183300, Pavir.4NG184200,
Pavir.4NG184300, Pavir.4NG184700, Pavir.4NG184800, Pavir.4NG184900, Pavir.4NG185300, Pavir.4NG185400, Pavir.4NG185600, Pavir.4NG186100, Pavir.4NG186200, Pavir.4NG187100, Pavir.4NG187500, Pavir.4NG187800, Pavir.4NG187900, Pavir.4NG188700, Pavir.4NG189200, Pavir.4NG189400, Pavir.4NG189900, Pavir.4NG190200, Pavir.4NG190500, Pavir.4NG190700, Pavir.4NG191500, Pavir.4NG192700, Pavir.4NG192900, Pavir.4NG193200, Pavir.4NG193500,
Pavir.4NG194800, Pavir.4NG196100, Pavir.4NG196600, Pavir.4NG197100, Pavir.4NG197400, Pavir.4NG199400, Pavir.4NG200400, Pavir.4NG202200, Pavir.4NG202300, Pavir.4NG203100, Pavir.4NG203300, Pavir.4NG203500, Pavir.4NG203700, Pavir.4NG203800, Pavir.4NG204500, Pavir.4NG204600, Pavir.4NG204800, Pavir.4NG205900, Pavir.4NG207200, Pavir.4NG208300, Pavir.4NG208400, Pavir.4NG208700, Pavir.4NG208900, Pavir.4NG209600, Pavir.4NG210400,
Pavir.4NG211000, Pavir.4NG211400, Pavir.4NG211700, Pavir.4NG212400, Pavir.4NG212900, Pavir.4NG214400, Pavir.4NG214600, Pavir.4NG215300, Pavir.4NG215500, Pavir.4NG216700, Pavir.4NG216900, Pavir.4NG217000, Pavir.4NG217100, Pavir.4NG217200, Pavir.4NG217600, Pavir.4NG217900, Pavir.4NG218000, Pavir.4NG218100, Pavir.4NG218300, Pavir.4NG218500, Pavir.4NG218700, Pavir.4NG221100, Pavir.4NG221400, Pavir.4NG221700, Pavir.4NG222400,
Pavir.4NG222500, Pavir.4NG223500, Pavir.4NG224900, Pavir.4NG225500, Pavir.4NG226100, Pavir.4NG226200, Pavir.4NG226600, Pavir.4NG228200, Pavir.4NG228400, Pavir.4NG229000, Pavir.4NG229300, Pavir.4NG230700, Pavir.4NG231300, Pavir.4NG231600, Pavir.4NG231800, Pavir.4NG231900, Pavir.4NG232500, Pavir.4NG233100, Pavir.4NG233200, Pavir.4NG234700, Pavir.4NG236100, Pavir.4NG236700, Pavir.4NG237300, Pavir.4NG237700, Pavir.4NG239500,
Pavir.4NG241000, Pavir.4NG241300, Pavir.4NG241700, Pavir.4NG241900, Pavir.4NG242400, Pavir.4NG242900, Pavir.4NG243300, Pavir.4NG243400, Pavir.4NG243600, Pavir.4NG243800, Pavir.4NG243900, Pavir.4NG244000, Pavir.4NG244200, Pavir.4NG244300, Pavir.4NG244800, Pavir.4NG245100, Pavir.4NG245500, Pavir.4NG246000, Pavir.4NG246300, Pavir.4NG246700, Pavir.4NG246800, Pavir.4NG246900, Pavir.4NG247100, Pavir.4NG250300, Pavir.4NG251100,
Pavir.4NG251800, Pavir.4NG252000, Pavir.4NG252200, Pavir.4NG252400, Pavir.4NG253100, Pavir.4NG253200, Pavir.4NG253500, Pavir.4NG254000, Pavir.4NG254100, Pavir.4NG254200, Pavir.4NG255200, Pavir.4NG255300, Pavir.4NG255400, Pavir.4NG255600, Pavir.4NG255700, Pavir.4NG256000, Pavir.4NG256100, Pavir.4NG256400, Pavir.4NG256700, Pavir.4NG258000, Pavir.4NG258100, Pavir.4NG258400, Pavir.4NG260700, Pavir.4NG261900, Pavir.4NG262000,
Pavir.4NG262500, Pavir.4NG265000, Pavir.4NG265100, Pavir.4NG265200, Pavir.4NG267300, Pavir.4NG267400, Pavir.4NG267500, Pavir.4NG267700, Pavir.4NG268700, Pavir.4NG270200, Pavir.4NG270800, Pavir.4NG271100, Pavir.4NG272100, Pavir.4NG272200, Pavir.4NG272700, Pavir.4NG273100, Pavir.4NG273900, Pavir.4NG274000, Pavir.4NG274600, Pavir.4NG275400, Pavir.4NG277100, Pavir.4NG277200, Pavir.4NG277300, Pavir.4NG277600, Pavir.4NG277900,
Pavir.4NG278600, Pavir.4NG278900, Pavir.4NG279300, Pavir.4NG279700, Pavir.4NG280000, Pavir.4NG280300, Pavir.4NG281100, Pavir.4NG281700, Pavir.4NG283300, Pavir.4NG283900, Pavir.4NG284400, Pavir.4NG284500, Pavir.4NG284800, Pavir.4NG285500, Pavir.4NG285700, Pavir.4NG287000, Pavir.4NG287200, Pavir.4NG287500, Pavir.4NG287700, Pavir.4NG288900, Pavir.4NG289400, Pavir.4NG289600, Pavir.4NG290400, Pavir.4NG290700, Pavir.4NG291700,
Pavir.4NG292200, Pavir.4NG292600, Pavir.4NG293200, Pavir.4NG293400, Pavir.4NG293600, Pavir.4NG294300, Pavir.4NG294800, Pavir.4NG295100, Pavir.4NG295300, Pavir.4NG295500, Pavir.4NG295700, Pavir.4NG296100, Pavir.4NG296300, Pavir.4NG296500, Pavir.4NG297200, Pavir.4NG297800, Pavir.4NG297900, Pavir.4NG298200, Pavir.4NG298300, Pavir.4NG298700, Pavir.4NG299300, Pavir.4NG300500, Pavir.4NG300900, Pavir.4NG301800, Pavir.4NG302900,
Pavir.4NG303100, Pavir.4NG303200, Pavir.4NG303300, Pavir.4NG303400, Pavir.4NG303900, Pavir.4NG304400, Pavir.4NG304900, Pavir.4NG305000, Pavir.4NG305300, Pavir.4NG308600, Pavir.4NG308800, Pavir.4NG309300, Pavir.4NG310700, Pavir.4NG310900, Pavir.4NG311200, Pavir.4NG311900, Pavir.4NG312100, Pavir.4NG312500, Pavir.4NG312700, Pavir.4NG313000, Pavir.4NG314100, Pavir.4NG315100, Pavir.4NG315900, Pavir.4NG317800, Pavir.4NG317900,
Pavir.4NG318600, Pavir.4NG318700, Pavir.4NG319000, Pavir.4NG319800, Pavir.4NG319900, Pavir.4NG320000, Pavir.4NG320100, Pavir.4NG320900, Pavir.4NG321300, Pavir.4NG321600, Pavir.4NG321700, Pavir.4NG322600, Pavir.4NG322800, Pavir.4NG323000, Pavir.4NG323100, Pavir.4NG323200, Pavir.4NG323900, Pavir.4NG324200, Pavir.4NG324700, Pavir.4NG324900, Pavir.4NG325000, Pavir.4NG325100, Pavir.4NG325500, Pavir.4NG326000, Pavir.4NG326100,
Pavir.4NG326200, Pavir.4NG326500, Pavir.4NG326600, Pavir.4NG326800, Pavir.4NG327000, Pavir.4NG327400, Pavir.4NG327800, Pavir.4NG328200, Pavir.4NG328700, Pavir.4NG328800, Pavir.4NG329100, Pavir.4NG329200, Pavir.4NG329300, Pavir.4NG330500, Pavir.4NG330600, Pavir.4NG330900, Pavir.4NG331600, Pavir.4NG331800, Pavir.4NG331900, Pavir.4NG332300, Pavir.4NG333000, Pavir.4NG333100, Pavir.4NG333700, Pavir.4NG333800, Pavir.4NG334000,
Pavir.4NG334400, Pavir.4NG334900, Pavir.4NG335100, Pavir.4NG335500, Pavir.4NG335700, Pavir.4NG336200, Pavir.4NG336800, Pavir.4NG337400, Pavir.4NG337600, Pavir.4NG338500, Pavir.4NG338700, Pavir.4NG339600, Pavir.4NG340100, Pavir.4NG340400, Pavir.4NG340800, Pavir.4NG341700, Pavir.4NG341800, Pavir.4NG343800, Pavir.4NG344100, Pavir.4NG344600, Pavir.4NG345000, Pavir.4NG346400, Pavir.5KG000400, Pavir.5KG000600, Pavir.5KG000700,
Pavir.5KG001300, Pavir.5KG001400, Pavir.5KG001800, Pavir.5KG003300, Pavir.5KG003600, Pavir.5KG003900, Pavir.5KG004100, Pavir.5KG004300, Pavir.5KG004500, Pavir.5KG004900, Pavir.5KG005100, Pavir.5KG005300, Pavir.5KG005400, Pavir.5KG005600, Pavir.5KG005900, Pavir.5KG006400, Pavir.5KG006700, Pavir.5KG006800, Pavir.5KG007200, Pavir.5KG007500, Pavir.5KG007700, Pavir.5KG008200, Pavir.5KG009200, Pavir.5KG009500, Pavir.5KG010100,
Pavir.5KG010400, Pavir.5KG010800, Pavir.5KG010900, Pavir.5KG011100, Pavir.5KG011400, Pavir.5KG011500, Pavir.5KG011600, Pavir.5KG012300, Pavir.5KG012700, Pavir.5KG013600, Pavir.5KG013700, Pavir.5KG014200, Pavir.5KG015700, Pavir.5KG015900, Pavir.5KG016300, Pavir.5KG017100, Pavir.5KG017200, Pavir.5KG017700, Pavir.5KG018300, Pavir.5KG018400, Pavir.5KG019000, Pavir.5KG019800, Pavir.5KG020600, Pavir.5KG021000, Pavir.5KG021100,
Pavir.5KG021400, Pavir.5KG021900, Pavir.5KG023000, Pavir.5KG025300, Pavir.5KG025400, Pavir.5KG025700, Pavir.5KG025900, Pavir.5KG027700, Pavir.5KG028600, Pavir.5KG029100, Pavir.5KG030000, Pavir.5KG030500, Pavir.5KG030800, Pavir.5KG031100, Pavir.5KG031600, Pavir.5KG032100, Pavir.5KG032800, Pavir.5KG032900, Pavir.5KG033000, Pavir.5KG033700, Pavir.5KG033800, Pavir.5KG034600, Pavir.5KG035400, Pavir.5KG035600, Pavir.5KG035900,
Pavir.5KG036200, Pavir.5KG038200, Pavir.5KG039000, Pavir.5KG039600, Pavir.5KG041100, Pavir.5KG041300, Pavir.5KG042000, Pavir.5KG042300, Pavir.5KG042600, Pavir.5KG042900, Pavir.5KG043100, Pavir.5KG043300, Pavir.5KG045600, Pavir.5KG045800, Pavir.5KG045900, Pavir.5KG046000, Pavir.5KG046100, Pavir.5KG046200, Pavir.5KG046300, Pavir.5KG046900, Pavir.5KG047200, Pavir.5KG047500, Pavir.5KG048700, Pavir.5KG048900, Pavir.5KG049000,
Pavir.5KG049600, Pavir.5KG049700, Pavir.5KG049900, Pavir.5KG050100, Pavir.5KG051100, Pavir.5KG051200, Pavir.5KG051700, Pavir.5KG052000, Pavir.5KG052300, Pavir.5KG052500, Pavir.5KG052600, Pavir.5KG053200, Pavir.5KG053300, Pavir.5KG054100, Pavir.5KG054600, Pavir.5KG056700, Pavir.5KG057400, Pavir.5KG058400, Pavir.5KG060500, Pavir.5KG060600, Pavir.5KG060900, Pavir.5KG061000, Pavir.5KG061500, Pavir.5KG061600, Pavir.5KG061800
